# Lipoic acid metabolism - Desmodus rotundus (common vampire bat)
KEGG pathway dro00785
Organism: Desmodus rotundus (common vampire bat) (Eukaryotes > Animals > Mammals > Chiroptera)
Projected from a reference pathway through KEGG orthologs, so not all of it need apply to this organism.
Class: Metabolism > Metabolism of cofactors and vitamins

[Pyruvate oxidation, pyruvate => acetyl-CoA (module M00307, complete in this genome)]
1) Pyruvate + Thiamin diphosphate => 2-(alpha-Hydroxyethyl)thiamine diphosphate. Pyruvate + Thiamin diphosphate <=> 2-(alpha-Hydroxyethyl)thiamine diphosphate + CO2 (R00014, EC 1.2.4.1). Catalysed by pyruvate dehydrogenase E1 component subunit alpha: PDHA1 (112313353), PDHA2 (112317856); pyruvate dehydrogenase E1 component subunit beta: PDHB (112301271).
2) 2-(alpha-Hydroxyethyl)thiamine diphosphate + Enzyme N6-(lipoyl)lysine <=> [Dihydrolipoyllysine-residue acetyltransferase] S-acetyldihydrolipoyllysine + Thiamin diphosphate (R03270, EC 1.2.4.1). Catalysed by pyruvate dehydrogenase E1 component subunit alpha: PDHA1, PDHA2; pyruvate dehydrogenase E1 component subunit beta: PDHB.
3) [Dihydrolipoyllysine-residue acetyltransferase] S-acetyldihydrolipoyllysine => Acetyl-CoA + Enzyme N6-(dihydrolipoyl)lysine. Acetyl-CoA + Enzyme N6-(dihydrolipoyl)lysine <=> CoA + [Dihydrolipoyllysine-residue acetyltransferase] S-acetyldihydrolipoyllysine (R02569, EC 2.3.1.12). Catalysed by pyruvate dehydrogenase E2 component (dihydrolipoyllysine-residue acetyltransferase): DLAT (112314289).
Alternative to steps 1-3: Pyruvate => Acetyl-CoA. Pyruvate + CoA + NAD+ <=> Acetyl-CoA + CO2 + NADH + H+ (R00209, EC 1.2.1.104). Catalysed by pyruvate dehydrogenase E1 component subunit alpha: PDHA1, PDHA2; pyruvate dehydrogenase E1 component subunit beta: PDHB; dihydrolipoyl dehydrogenase: DLD (112302966); pyruvate dehydrogenase E2 component (dihydrolipoyllysine-residue acetyltransferase): DLAT.
4) Enzyme N6-(dihydrolipoyl)lysine <=> Enzyme N6-(lipoyl)lysine. Enzyme N6-(dihydrolipoyl)lysine + NAD+ <=> Enzyme N6-(lipoyl)lysine + NADH + H+ (R07618, EC 1.8.1.4). Catalysed by dihydrolipoyl dehydrogenase: DLD.

[Glycine cleavage system (module M00621, complete in this genome)]
1) Glycine + Lipoylprotein <=> [Protein]-S8-aminomethyldihydrolipoyllysine + CO2 (R03425, EC 1.4.4.2). Catalysed by glycine cleavage system P protein (glycine dehydrogenase): GLDC (112302842).
2) [Protein]-S8-aminomethyldihydrolipoyllysine + Tetrahydrofolate <=> Dihydrolipoylprotein + 5,10-Methylenetetrahydrofolate + Ammonia (R04125, EC 2.1.2.10). Catalysed by glycine cleavage system T protein (aminomethyltransferase): AMT (112309838).
3) Dihydrolipoylprotein <=> Lipoylprotein. Dihydrolipoylprotein + NAD+ <=> Lipoylprotein + NADH + H+ (R03815, EC 1.8.1.4). Catalysed by dihydrolipoyl dehydrogenase: DLD.
4) From the substrate of step 2: Glycine + Tetrahydrofolate => Ammonia + 5,10-Methylenetetrahydrofolate. Glycine + Tetrahydrofolate + NAD+ <=> 5,10-Methylenetetrahydrofolate + Ammonia + CO2 + NADH + H+ (R01221, EC 1.4.1.27). Catalysed by glycine cleavage system P protein (glycine dehydrogenase): GLDC; dihydrolipoyl dehydrogenase: DLD; glycine cleavage system T protein (aminomethyltransferase): AMT; glycine cleavage system H protein: GCSH (112300588), 112310973.

[Lipoic acid biosynthesis, animals and bacteria, octanoyl-ACP => dihydrolipoyl-H => dihydrolipoyl-E2 (module M00883, complete in this genome)]
1) Octanoyl-[acp] => [Glycine cleavage system H]-N6-octanoyl-L-lysine. Octanoyl-[acp] + Glycine cleavage system H <=> [Glycine cleavage system H]-N6-octanoyl-L-lysine + Acyl-carrier protein (R12428, EC 2.3.1.181). Catalysed by lipoyl(octanoyl) transferase 2: LIPT2 (112315912).
2) [Glycine cleavage system H]-N6-octanoyl-L-lysine => Dihydrolipoylprotein. [Glycine cleavage system H]-N6-octanoyl-L-lysine + [Fe-S] cluster scaffold protein carrying a [4Fe-4S]2+ cluster + 2 S-Adenosyl-L-methionine + 2 Reduced [2Fe-2S] ferredoxin + 8 H+ <=> Dihydrolipoylprotein + [Fe-S] cluster scaffold protein + 2 Hydrogen sulfide + 4 Fe2+ + 2 L-Methionine + 2 5'-Deoxyadenosine + 2 Oxidized [2Fe-2S] ferredoxin (R12424, EC 2.8.1.8). Catalysed by lipoyl synthase: LIAS (112316756).
3) Dihydrolipoylprotein => Enzyme N6-(dihydrolipoyl)lysine. Dihydrolipoylprotein + Lipoyl-carrier protein E2 <=> Glycine cleavage system H + Enzyme N6-(dihydrolipoyl)lysine (R12432, EC 2.3.1.204). Catalysed by lipoyltransferase 1: LIPT1 (112315199).

[Lipoic acid biosynthesis, plants and bacteria, octanoyl-ACP => dihydrolipoyl-E2/H (module M00881, partly present)]
1) Octanoyl-[acp] => [Lipoyl-carrier protein E2]-N6-octanoyl-L-lysine. Octanoyl-[acp] + Lipoyl-carrier protein E2 <=> [Lipoyl-carrier protein E2]-N6-octanoyl-L-lysine + Acyl-carrier protein (R12427, EC 2.3.1.181). Catalysed by lipoyltransferase 1: LIPT1.
2) [Lipoyl-carrier protein E2]-N6-octanoyl-L-lysine => Enzyme N6-(dihydrolipoyl)lysine. [Lipoyl-carrier protein E2]-N6-octanoyl-L-lysine + [Fe-S] cluster scaffold protein carrying a [4Fe-4S]2+ cluster + 2 S-Adenosyl-L-methionine + 2 Reduced [2Fe-2S] ferredoxin + 8 H+ <=> Enzyme N6-(dihydrolipoyl)lysine + [Fe-S] cluster scaffold protein + 2 Hydrogen sulfide + 4 Fe2+ + 2 L-Methionine + 2 5'-Deoxyadenosine + 2 Oxidized [2Fe-2S] ferredoxin (R12423, EC 2.8.1.8). Catalysed by lipoyl synthase: LIAS.
3) From the substrate of step 1: Octanoyl-[acp] => [Glycine cleavage system H]-N6-octanoyl-L-lysine. Reaction R12428 (LIPT2), as in step 1 of module M00883.
4) [Glycine cleavage system H]-N6-octanoyl-L-lysine => Dihydrolipoylprotein. Reaction R12424 (LIAS), as in step 2 of module M00883.

[Further reactions]
Links Enzyme N6-(dihydrolipoyl)lysine + 2-Methylpropanoyl-CoA and [Dihydrolipoyllysine-residue (2-methylpropanoyl)transferase] S-(2-methylpropanoyl)dihydrolipoyllysine. 2-Methylpropanoyl-CoA + Enzyme N6-(dihydrolipoyl)lysine <=> CoA + [Dihydrolipoyllysine-residue (2-methylpropanoyl)transferase] S-(2-methylpropanoyl)dihydrolipoyllysine (R02662, EC 2.3.1.168). Catalysed by 2-oxoisovalerate dehydrogenase E2 component (dihydrolipoyl transacylase): DBT (112313550).
Links Enzyme N6-(dihydrolipoyl)lysine + (S)-2-Methylbutanoyl-CoA and [Dihydrolipoyllysine-residue (2-methylpropanoyl)transferase] S-(2-methylbutanoyl)dihydrolipoyllysine. (S)-2-Methylbutanoyl-CoA + Enzyme N6-(dihydrolipoyl)lysine <=> CoA + [Dihydrolipoyllysine-residue (2-methylpropanoyl)transferase] S-(2-methylbutanoyl)dihydrolipoyllysine (R03174, EC 2.3.1.168). Catalysed by 2-oxoisovalerate dehydrogenase E2 component (dihydrolipoyl transacylase): DBT.
Links Enzyme N6-(dihydrolipoyl)lysine + 3-Methylbutanoyl-CoA and [Dihydrolipoyllysine-residue (2-methylpropanoyl)transferase] S-(3-methylbutanoyl)dihydrolipoyllysine. 3-Methylbutanoyl-CoA + Enzyme N6-(dihydrolipoyl)lysine <=> CoA + [Dihydrolipoyllysine-residue (2-methylpropanoyl)transferase] S-(3-methylbutanoyl)dihydrolipoyllysine (R04097, EC 2.3.1.168). Catalysed by 2-oxoisovalerate dehydrogenase E2 component (dihydrolipoyl transacylase): DBT.
2-Oxoglutarate + Thiamin diphosphate => 3-Carboxy-1-hydroxypropyl-ThPP. 2-Oxoglutarate + Thiamin diphosphate <=> 3-Carboxy-1-hydroxypropyl-ThPP + CO2 (R00621, EC 1.2.4.2). Catalysed by 2-oxoglutarate dehydrogenase E1 component: OGDHL (112305488), OGDH (112306858).
3-Carboxy-1-hydroxypropyl-ThPP + Enzyme N6-(lipoyl)lysine <=> [Dihydrolipoyllysine-residue succinyltransferase] S-succinyldihydrolipoyllysine + Thiamin diphosphate (R03316, EC 1.2.4.2). Catalysed by 2-oxoglutarate dehydrogenase E1 component: OGDHL, OGDH.
Links Thiamin diphosphate + 3-Methyl-2-oxobutanoic acid and 2-Methyl-1-hydroxypropyl-ThPP. 3-Methyl-2-oxobutanoic acid + Thiamin diphosphate <=> 2-Methyl-1-hydroxypropyl-ThPP + CO2 (R07599, EC 1.2.4.4). Catalysed by 2-oxoisovalerate dehydrogenase E1 component subunit alpha: BCKDHA (112320080); 2-oxoisovalerate dehydrogenase E1 component subunit beta: BCKDHB (112319233).
Links 2-Methyl-1-hydroxypropyl-ThPP + Enzyme N6-(lipoyl)lysine and Thiamin diphosphate + [Dihydrolipoyllysine-residue (2-methylpropanoyl)transferase] S-(2-methylpropanoyl)dihydrolipoyllysine. 2-Methyl-1-hydroxypropyl-ThPP + Enzyme N6-(lipoyl)lysine <=> [Dihydrolipoyllysine-residue (2-methylpropanoyl)transferase] S-(2-methylpropanoyl)dihydrolipoyllysine + Thiamin diphosphate (R07600, EC 1.2.4.4). Catalysed by 2-oxoisovalerate dehydrogenase E1 component subunit alpha: BCKDHA; 2-oxoisovalerate dehydrogenase E1 component subunit beta: BCKDHB.
Links Thiamin diphosphate + 4-Methyl-2-oxopentanoate and 3-Methyl-1-hydroxybutyl-ThPP. 4-Methyl-2-oxopentanoate + Thiamin diphosphate <=> 3-Methyl-1-hydroxybutyl-ThPP + CO2 (R07601, EC 1.2.4.4). Catalysed by 2-oxoisovalerate dehydrogenase E1 component subunit alpha: BCKDHA; 2-oxoisovalerate dehydrogenase E1 component subunit beta: BCKDHB.
Links 3-Methyl-1-hydroxybutyl-ThPP + Enzyme N6-(lipoyl)lysine and Thiamin diphosphate + [Dihydrolipoyllysine-residue (2-methylpropanoyl)transferase] S-(3-methylbutanoyl)dihydrolipoyllysine. 3-Methyl-1-hydroxybutyl-ThPP + Enzyme N6-(lipoyl)lysine <=> [Dihydrolipoyllysine-residue (2-methylpropanoyl)transferase] S-(3-methylbutanoyl)dihydrolipoyllysine + Thiamin diphosphate (R07602, EC 1.2.4.4). Catalysed by 2-oxoisovalerate dehydrogenase E1 component subunit alpha: BCKDHA; 2-oxoisovalerate dehydrogenase E1 component subunit beta: BCKDHB.
Links Thiamin diphosphate + (S)-3-Methyl-2-oxopentanoic acid and 2-Methyl-1-hydroxybutyl-ThPP. (S)-3-Methyl-2-oxopentanoic acid + Thiamin diphosphate <=> 2-Methyl-1-hydroxybutyl-ThPP + CO2 (R07603, EC 1.2.4.4). Catalysed by 2-oxoisovalerate dehydrogenase E1 component subunit alpha: BCKDHA; 2-oxoisovalerate dehydrogenase E1 component subunit beta: BCKDHB.
Links 2-Methyl-1-hydroxybutyl-ThPP + Enzyme N6-(lipoyl)lysine and Thiamin diphosphate + [Dihydrolipoyllysine-residue (2-methylpropanoyl)transferase] S-(2-methylbutanoyl)dihydrolipoyllysine. 2-Methyl-1-hydroxybutyl-ThPP + Enzyme N6-(lipoyl)lysine <=> [Dihydrolipoyllysine-residue (2-methylpropanoyl)transferase] S-(2-methylbutanoyl)dihydrolipoyllysine + Thiamin diphosphate (R07604, EC 1.2.4.4). Catalysed by 2-oxoisovalerate dehydrogenase E1 component subunit alpha: BCKDHA; 2-oxoisovalerate dehydrogenase E1 component subunit beta: BCKDHB.
Thiamin diphosphate + 2-Oxoadipate => 4-Carboxy-1-hydroxybutyryl-ThPP. 2-Oxoadipate + Thiamin diphosphate <=> 4-Carboxy-1-hydroxybutyryl-ThPP + CO2 (R13166, EC 1.2.4.-). Catalysed by 2-oxoadipate dehydrogenase E1 component: DHTKD1 (112322617).
4-Carboxy-1-hydroxybutyryl-ThPP + Enzyme N6-(lipoyl)lysine <=> [Dihydrolipoyllysine-residue succinyltransferase] S-glutaryldihydrolipoyllysine + Thiamin diphosphate (R13167, EC 1.2.4.-). Catalysed by 2-oxoadipate dehydrogenase E1 component: DHTKD1.
[Dihydrolipoyllysine-residue succinyltransferase] S-glutaryldihydrolipoyllysine => Enzyme N6-(dihydrolipoyl)lysine + Glutaryl-CoA. Glutaryl-CoA + Enzyme N6-(dihydrolipoyl)lysine <=> CoA + [Dihydrolipoyllysine-residue succinyltransferase] S-glutaryldihydrolipoyllysine (R02571, EC 2.3.1.61). Catalysed by 2-oxoglutarate dehydrogenase E2 component (dihydrolipoamide succinyltransferase): DLST (112311344).
[Dihydrolipoyllysine-residue succinyltransferase] S-succinyldihydrolipoyllysine => Succinyl-CoA + Enzyme N6-(dihydrolipoyl)lysine. Succinyl-CoA + Enzyme N6-(dihydrolipoyl)lysine <=> CoA + [Dihydrolipoyllysine-residue succinyltransferase] S-succinyldihydrolipoyllysine (R02570, EC 2.3.1.61). Catalysed by 2-oxoglutarate dehydrogenase E2 component (dihydrolipoamide succinyltransferase): DLST.
Lipoyl-AMP => Enzyme N6-(lipoyl)lysine. Lipoyl-AMP + Lipoyl-carrier protein E2 <=> Enzyme N6-(lipoyl)lysine + AMP (R12450). Catalysed by lipoyltransferase 1: LIPT1.

[Modules complete in this genome]
Glycine cleavage system (M00621)
Pyruvate oxidation, pyruvate => acetyl-CoA (M00307)
Lipoic acid biosynthesis, eukaryotes, octanoyl-ACP => dihydrolipoyl-H (M00882)
Lipoic acid biosynthesis, animals and bacteria, octanoyl-ACP => dihydrolipoyl-H => dihydrolipoyl-E2 (M00883)
